One subsystem of AGORA2 Trueperella pyogenes MS249, a genome-scale metabolic model of Trueperella pyogenes MS249, version 2.01: 11 reactions and 10 genes.

- N6-(1,2-Dicarboxyethyl)-AMP <=> AMP + Fumarate in the cytosol. adenylsuccinate lyase (EC 4.3.2.2), encoded by g.215043.CDS.1265 or g.215043.CDS.1265.
- (S)-2-[5-Amino-1-(5-phospho-D-ribosyl)imidazole-4-carboxamido]succinate <=> 5-Amino-1-(5-Phospho-D-ribosyl)imidazole-4-carboxamide + Fumarate in the cytosol. adenylosuccinate lyase (EC 4.3.2.2), encoded by g.215043.CDS.1265 or g.215043.CDS.1265.
- 10-Formyltetrahydrofolate + 5-Amino-1-(5-Phospho-D-ribosyl)imidazole-4-carboxamide <=> 5-Formamido-1-(5-phospho-D-ribosyl)imidazole-4-carboxamide + 5,6,7,8-Tetrahydrofolate in the cytosol. Phosphoribosylaminoimidazolecarboxamide Formyltransferase (EC 2.1.2.3), encoded by g.215043.CDS.1240 and g.215043.CDS.1240.
- Water + IMP <=> 5-Formamido-1-(5-phospho-D-ribosyl)imidazole-4-carboxamide in the cytosol. IMP Cyclohydrolase (EC 2.1.2.3, 3.5.4.10), encoded by g.215043.CDS.1240 and g.215043.CDS.1240.
- L-glutamine + Water + 5-Phospho-alpha-D-ribose 1-diphosphate => L-glutamate + Diphosphate + 5-Phospho-beta-D-ribosylamine in the cytosol. Glutamine Phosphoribosyldiphosphate Amidotransferase (EC 2.4.2.14), encoded by g.215043.CDS.442.
- ATP + Glycine + 5-Phospho-beta-D-ribosylamine => ADP + N1-(5-Phospho-D-ribosyl)glycinamide + proton + hydrogenphosphate in the cytosol. phosphoribosylglycinamide synthetase (EC 6.3.4.13), encoded by g.215043.CDS.417.
- 10-Formyltetrahydrofolate + N1-(5-Phospho-D-ribosyl)glycinamide => N2-Formyl-N1-(5-phospho-D-ribosyl)glycinamide + proton + 5,6,7,8-Tetrahydrofolate in the cytosol. phosphoribosylglycinamide formyltransferase, irreversible (EC 2.1.2.2), encoded by g.215043.CDS.294 or g.215043.CDS.294.
- ATP + N2-Formyl-N1-(5-phospho-D-ribosyl)glycinamide + L-glutamine + Water => ADP + 2-(Formamido)-N1-(5-phospho-D-ribosyl)acetamidine + L-glutamate + proton + hydrogenphosphate in the cytosol. Phosphoribosylformylglycinamidine Synthase (EC 6.3.5.3), encoded by unknown gene and g.215043.CDS.988 and g.215043.CDS.988.
- ATP + 2-(Formamido)-N1-(5-phospho-D-ribosyl)acetamidine => ADP + 5-amino-1-(5-phospho-D-ribosyl)imidazole + 2 proton + hydrogenphosphate in the cytosol. phosphoribosylaminoimidazole synthase (EC 6.3.3.1), encoded by g.215043.CDS.82 or g.215043.CDS.82.
- 5-amino-1-(5-phospho-D-ribosyl)imidazole + ATP + Bicarbonate => 5-amino-1-(5-phospho-D-ribosyl)imidazole-4-carboxylate + ADP + proton + hydrogenphosphate in the cytosol. Phosphoribosylaminoimidazole carboxylase (EC 4.1.1.21), encoded by g.215043.CDS.791 and unknown gene.
- 5-amino-1-(5-phospho-D-ribosyl)imidazole-4-carboxylate + L-aspartate + ATP => (S)-2-[5-Amino-1-(5-phospho-D-ribosyl)imidazole-4-carboxamido]succinate + ADP + proton + hydrogenphosphate in the cytosol. phosphoribosylaminoimidazolesuccinocarboxamide synthase (EC 6.3.2.6), encoded by (g.215043.CDS.200 or g.215043.CDS.896) or g.215043.CDS.82.

Subsystem: Purine synthesis